Pathway: Terpenoid backbone biosynthesis - Agrobacterium tumefaciens H13-3
KEGG pathway agr00900
Organism: Agrobacterium tumefaciens H13-3 (Prokaryotes > Bacteria > Alphaproteobacteria > Agrobacterium)
Genes are placed on KEGG's reference pathway by orthology. The organism may not use every step.
Class: Metabolism > Metabolism of terpenoids and polyketides

[C5 isoprenoid biosynthesis, non-mevalonate pathway (module M00096, partly present)]
(1) D-Glyceraldehyde 3-phosphate + Pyruvate <=> 1-Deoxy-D-xylulose 5-phosphate. Pyruvate + D-Glyceraldehyde 3-phosphate <=> 1-Deoxy-D-xylulose 5-phosphate + CO2 (R05636, EC 2.2.1.7). Catalysed by 1-deoxy-D-xylulose-5-phosphate synthase: dxs (AGROH133_04351).
(2) 1-Deoxy-D-xylulose 5-phosphate => 2-C-Methyl-D-erythritol 4-phosphate. 2-C-Methyl-D-erythritol 4-phosphate + NADP+ <=> 1-Deoxy-D-xylulose 5-phosphate + NADPH + H+ (R05688, EC 1.1.1.267). Catalysed by 1-deoxy-D-xylulose-5-phosphate reductoisomerase: dxr (AGROH133_08806).
(3) 2-C-Methyl-D-erythritol 4-phosphate => 4-(Cytidine 5'-diphospho)-2-C-methyl-D-erythritol. 2-C-Methyl-D-erythritol 4-phosphate + CTP <=> 4-(Cytidine 5'-diphospho)-2-C-methyl-D-erythritol + Diphosphate (R05633, EC 2.7.7.60). Catalysed by 2-C-methyl-D-erythritol 4-phosphate cytidylyltransferase / 2-C-methyl-D-erythritol 2,4-cyclodiphosphate synthase: ispF (AGROH133_05946).
(4) 4-(Cytidine 5'-diphospho)-2-C-methyl-D-erythritol => 2-Phospho-4-(cytidine 5'-diphospho)-2-C-methyl-D-erythritol. 4-(Cytidine 5'-diphospho)-2-C-methyl-D-erythritol + ATP <=> 2-Phospho-4-(cytidine 5'-diphospho)-2-C-methyl-D-erythritol + ADP (R05634, EC 2.7.1.148). Catalysed by 4-diphosphocytidyl-2-C-methyl-D-erythritol kinase: ipk (AGROH133_04115).
(5) 2-Phospho-4-(cytidine 5'-diphospho)-2-C-methyl-D-erythritol => 2-C-Methyl-D-erythritol 2,4-cyclodiphosphate. 2-Phospho-4-(cytidine 5'-diphospho)-2-C-methyl-D-erythritol <=> 2-C-Methyl-D-erythritol 2,4-cyclodiphosphate + CMP (R05637, EC 4.6.1.12). Catalysed by 2-C-methyl-D-erythritol 4-phosphate cytidylyltransferase / 2-C-methyl-D-erythritol 2,4-cyclodiphosphate synthase: ispF.
(6) 2-C-Methyl-D-erythritol 2,4-cyclodiphosphate => 1-Hydroxy-2-methyl-2-butenyl 4-diphosphate. 2-C-Methyl-D-erythritol 2,4-cyclodiphosphate + 2 Reduced ferredoxin <=> 1-Hydroxy-2-methyl-2-butenyl 4-diphosphate + H2O + 2 Oxidized ferredoxin (R08689, EC 1.17.7.1). Catalysed by (E)-4-hydroxy-3-methylbut-2-enyl-diphosphate synthase: ispG (AGROH133_09090). Alternatively: 1-Hydroxy-2-methyl-2-butenyl 4-diphosphate + H2O + Oxidized flavodoxin <=> 2-C-Methyl-D-erythritol 2,4-cyclodiphosphate + Reduced flavodoxin (R10859, EC 1.17.7.3). Catalysed by (E)-4-hydroxy-3-methylbut-2-enyl-diphosphate synthase: ispG.
(7) 1-Hydroxy-2-methyl-2-butenyl 4-diphosphate => Isopentenyl diphosphate. 1-Hydroxy-2-methyl-2-butenyl 4-diphosphate + 2 Reduced ferredoxin + 2 H+ <=> Isopentenyl diphosphate + 2 Oxidized ferredoxin + H2O (R05884, EC 1.17.7.4). Catalysed by 4-hydroxy-3-methylbut-2-en-1-yl diphosphate reductase: lytB (AGROH133_04437).
(8) Isopentenyl diphosphate <=> Dimethylallyl diphosphate. Reaction R01123. No gene is listed for this step.

[C10-C20 isoprenoid biosynthesis, bacteria (module M00364, partly present)]
(1) Dimethylallyl diphosphate + Isopentenyl diphosphate => Geranyl diphosphate. Dimethylallyl diphosphate + Isopentenyl diphosphate <=> Diphosphate + Geranyl diphosphate (R01658, EC 2.5.1.1). Catalysed by farnesyl diphosphate synthase: ispA (AGROH133_09086).
(2) Geranyl diphosphate + Isopentenyl diphosphate => trans,trans-Farnesyl diphosphate. Geranyl diphosphate + Isopentenyl diphosphate <=> Diphosphate + trans,trans-Farnesyl diphosphate (R02003, EC 2.5.1.10). Catalysed by farnesyl diphosphate synthase: ispA.
(3) trans,trans-Farnesyl diphosphate + Isopentenyl diphosphate => Geranylgeranyl diphosphate. Reaction R02061. No gene is listed for this step.

[Further reactions]
- Acetyl-CoA <=> Acetoacetyl-CoA. 2 Acetyl-CoA <=> CoA + Acetoacetyl-CoA (R00238, EC 2.3.1.9). Catalysed by acetyl-CoA C-acetyltransferase: fadA (AGROH133_03803), phbA (AGROH133_09211), AGROH133_10065, AGROH133_11611.
- 1-Hydroxy-2-methyl-2-butenyl 4-diphosphate => Dimethylallyl diphosphate. Dimethylallyl diphosphate + 2 Oxidized ferredoxin + H2O <=> 1-Hydroxy-2-methyl-2-butenyl 4-diphosphate + 2 Reduced ferredoxin + 2 H+ (R08210, EC 1.17.7.4). Catalysed by 4-hydroxy-3-methylbut-2-en-1-yl diphosphate reductase: lytB.
- trans,trans-Farnesyl diphosphate => di-trans,poly-cis-Undecaprenyl diphosphate. trans,trans-Farnesyl diphosphate + 8 Isopentenyl diphosphate <=> di-trans,poly-cis-Undecaprenyl diphosphate + 8 Diphosphate (R06447, EC 2.5.1.31). Catalysed by undecaprenyl diphosphate synthase: uppS (AGROH133_05873).
- trans,trans-Farnesyl diphosphate => all-trans-Octaprenyl diphosphate. trans,trans-Farnesyl diphosphate + 5 Isopentenyl diphosphate <=> all-trans-Octaprenyl diphosphate + 5 Diphosphate (R09248, EC 2.5.1.90). Catalysed by octaprenyl-diphosphate synthase: ispB (AGROH133_04119).
